Vitamin A metabolism in Pseudomonas aeruginosa PA7
Subsystem of AGORA2 Pseudomonas aeruginosa PA7, a genome-scale metabolic model of Pseudomonas aeruginosa PA7, version 2.01. It holds 7 reactions and 18 genes.
Reactions are grouped by the subsystem they have in other AGORA2 strains.

1. Beta-Carotene Dioxygenase, EC 1.13.11.63, 1.14.99.36
   beta-carotene + O2 => 2 All-trans-Retinal  (cytoplasm)
   Genes: PSPA7_RS22690

2. Retinal Dehydrogenase, EC 1.2.1.36
   H2O + NAD+ + All-trans-Retinal => 2 H+ + NADH + all-trans-retinoate  (cytoplasm)
   Genes: PSPA7_RS04885

3. Retinol Dehydrogenase (All-Trans), EC 1.1.1.1, 1.1.1.105
   NAD+ + All-trans-Retinol <=> H+ + NADH + All-trans-Retinal  (cytoplasm)
   Genes: WP_012074282.1 or PSPA7_RS18585 or WP_012075569.1 or WP_012075750.1 or PSPA7_RS29635 or PSPA7_RS14115 or PSPA7_RS15700 or WP_003157533.1 or WP_012074339.1 or WP_012076815.1 or PSPA7_RS28295 or WP_012077818.1 or PSPA7_RS15165

4. Retinol Isomerase (11-Cis), EC 5.2.1.7
   All-trans-Retinol <=> 11-cis-retinol  (cytoplasm)
   Genes: WP_003148731.1

5. Long-Chain-Alcohol O-Fatty-Acyltransferase, EC 2.3.1.75, 2.3.1.76, 2.3.1.135
   Palmitoyl-CoA (n-C16:0CoA) + 11-cis-retinol <=> 11-Cis-Retinyl-Palmitate + CoA  (cytoplasm)
   Genes: WP_012076987.1 or PSPA7_RS22285

6. Acyl-CoA:retinol O-acyltransferase
   Acyl coenzyme A + All-trans-Retinol <=> Retinyl Ester + CoA + H+  (cytoplasm)
   Genes: WP_012076987.1 or PSPA7_RS22285

7. retinal:NAD+ oxidoreductase
   9-cis-Retinal + H2O + NAD+ <=> 9-cis-retinoate + 2 H+ + NADH  (cytoplasm)
   Genes: PSPA7_RS04885